A KEGG organism pathway
Organism: Carassius auratus (goldfish) (Eukaryotes > Animals > Fishes > Cypriniformes)
Derived from the reference map by orthology, which does not show that the pathway is active here.

Reactions:
cis-4-Hydroxy-D-proline => 1-Pyrroline-4-hydroxy-2-carboxylate. cis-4-Hydroxy-D-proline + Oxygen <=> 1-Pyrroline-4-hydroxy-2-carboxylate + Hydrogen peroxide (R04221, EC 1.4.3.3). Catalysed by D-amino-acid oxidase: 113048892, 113048893, 113048895, 113049018, 113049019, 113049020, 113072315, 113096071.
D-Ornithine => 5-Amino-2-oxopentanoic acid. D-Ornithine + H2O + Oxygen <=> 5-Amino-2-oxopentanoic acid + Ammonia + Hydrogen peroxide (R02457, EC 1.4.3.3). Catalysed by D-amino-acid oxidase: 113048892, 113048893, 113048895, 113049018, 113049019, 113049020, 113072315, 113096071.
D-Arginine => 5-Guanidino-2-oxopentanoate. D-Arginine + H2O + Oxygen <=> 5-Guanidino-2-oxopentanoate + Ammonia + Hydrogen peroxide (R02923, EC 1.4.3.3). Catalysed by D-amino-acid oxidase: 113048892, 113048893, 113048895, 113049018, 113049019, 113049020, 113072315, 113096071.
D-Aspartate => Oxaloacetate. D-Aspartate + H2O + Oxygen <=> Oxaloacetate + Ammonia + Hydrogen peroxide (R00359, EC 1.4.3.1). Catalysed by D-aspartate oxidase: ddo (113060868).
D-Glutamine => D-Glutamate. D-Glutamine + H2O <=> D-Glutamate + Ammonia (R01579, EC 3.5.1.2). Catalysed by glutaminase: 113039471, 113039481, 113039513, 113039566, glsl (113043289), gls (113053010), 113064695, glsa (113064789), 113069941, 113080101, 113108354.
D-Glutamate => 5-Oxo-D-proline. D-Glutamate <=> 5-Oxo-D-proline + H2O (R01583, EC 4.2.1.48). Catalysed by D-glutamate cyclase: dglucy (113117328).
D-Serine <=> Pyruvate. D-Serine <=> Pyruvate + Ammonia (R00221, EC 4.3.1.18). Catalysed by D-serine ammonia-lyase: 113111040.
D-Proline => 1-Pyrroline-2-carboxylate. D-Proline + Oxygen <=> 1-Pyrroline-2-carboxylate + Hydrogen peroxide (R02894, EC 1.4.3.3). Catalysed by D-amino-acid oxidase: 113048892, 113048893, 113048895, 113049018, 113049019, 113049020, 113072315, 113096071.

Name of this pathway: D-Amino acid metabolism - Carassius auratus (goldfish)
KEGG pathway caua00470
Class: Metabolism > Metabolism of other amino acids
